Nitrate reduction (assimilation) in Methylocystis bryophila

Class: Nitrogen metabolism. Proteins placed by automatic annotation (unreviewed entries).

Other members. Genes: B1812_15940 (A0A1W6N1L0)
